Pathway: Carbon fixation pathways in prokaryotes - Mesomycoplasma lagogenitalium
KEGG pathway mlag00720
Organism: Mesomycoplasma lagogenitalium (Prokaryotes > Bacteria > Mycoplasmatota > Mesomycoplasma)
Genes are placed on KEGG's reference pathway by orthology. The organism may not use every step.
Only part of this genome's gene assignments is listed here.
Class: Metabolism > Energy metabolism

[Reactions]
- Acetyl phosphate <=> Acetate. ATP + Acetate <=> ADP + Acetyl phosphate (R00315, EC 2.7.2.1). Catalysed by acetate kinase: QEG99_02370.

[Modules complete in this genome]
- Phosphate acetyltransferase-acetate kinase pathway, acetyl-CoA => acetate (M00579)
